Glycine and Serine Metabolism in Hydrogenophaga taeniospiralis NBRC 102512
Subsystem of EMBL GEMs Hydrogenophaga taeniospiralis NBRC 102512, a genome-scale metabolic model of Hydrogenophaga taeniospiralis NBRC 102512. It holds 9 reactions and 17 genes.
The model file names no subsystems; reactions are grouped by the subsystem or pathway that their identifiers have in BiGG, VMH, KEGG or MetaCyc, so a group may be only a fragment of its pathway.

- NADP+ + D-Serine <=> 2-Aminomalonate semialdehyde + H+ + NADPH in the cytosol. D-serine dehydrogenase, encoded by WP_068171484.1.
- NADP+ + L-Serine <=> 2-Aminomalonate semialdehyde + H+ + NADPH in the cytosol. L-serine dehydrogenase (EC 1.1.1.276), encoded by WP_068171484.1 or WP_068175258.1.
- ATP + (R)-Glycerate => D-Glycerate 2-phosphate + ADP + H+ in the cytosol. Glycerate kinase (EC 2.7.1.31), encoded by WP_068172222.1.
- 3-Phospho-D-glycerate + NAD+ => 3-Phosphohydroxypyruvate + H+ + NADH in the cytosol. Phosphoglycerate dehydrogenase (EC 1.1.1.95), encoded by WP_068169361.1 or WP_068175438.1 or WP_068176259.1.
- 3-Phosphohydroxypyruvate + L-Glutamate => 2-Oxoglutarate + O-Phospho-L-serine in the cytosol. Phosphoserine transaminase (EC 2.6.1.52), encoded by WP_068167038.1 or WP_084236078.1.
- H2O + O-Phospho-L-serine => Phosphate + L-Serine in the cytosol. Phosphoserine phosphatase (L-serine) (EC 3.1.3.3), encoded by WP_068166134.1 or WP_068174144.1.
- L-Serine + 5,6,7,8-Tetrahydrofolate <=> Glycine + H2O + 5,10-Methylenetetrahydrofolate in the cytosol. Glycine hydroxymethyltransferase, reversible (EC 2.1.2.1), encoded by WP_068167935.1 or WP_068174289.1.
- Acetyl-CoA + Glycine <=> L-2-Amino-3-oxobutanoate + CoA in the cytosol. Glycine C-acetyltransferase (EC 2.3.1.37), encoded by WP_068167451.1.
- L-Serine => Ammonium + Pyruvate in the cytosol. L-serine deaminase (EC 4.3.1.19), encoded by WP_068167931.1 or WP_068170236.1 or WP_068176041.1 or WP_084236182.1.

Genes: WP_068171484.1, WP_068167935.1, WP_068174289.1, WP_068167451.1, WP_068172222.1, WP_068175258.1, WP_068169361.1, WP_068175438.1, WP_068176259.1, WP_068167038.1, WP_084236078.1, WP_068166134.1, WP_068174144.1, WP_068167931.1, WP_068170236.1, WP_068176041.1, WP_084236182.1